ammonium transport

Organism: Lactuca sativa
Source: LettuceCyc enzyme list, placed on PMN pathways by enzyme name (computationally predicted pathway/genome database)

Identifier: PWY-5986
Pathway class: Nitrogen Compound Metabolism; Transport
Evidence in the reference record: experimental
References: PMID 17026539

Summary (from the reference record of this pathway):
Ammonium transport is necessary to transport ammonium from the soil into the root plasma. They play a role in making available ammonium for several metabolic processes, like the conversion of glycine to serine in the photorespiratory nitrogen cycle, deamination of pheylalanine, and degradation of amino acids. The protonated form of ammonium is the one that is available from the soil. It is common in the cytosol, mitochondria, vacoules and in the phloem and xylem of plants. Physiological studies have shown that there are two types of ammonium transporters, HAT and LAT i.e high and low affinity transporters in plants [PMID 1261225]. The expression of these transporters in shoots and roots indicate that they could be involved in intracellular transport within the plant in addition to transporting ammonium from the soil across the root plasma membrane [PMID 14701935]. These are transmembrane proteins belonging to ammonium transporter/methylamine permease/rhesus (AMT/MEP/Rh) protein family, present in all organisms [PMID 17026539].

Reaction steps:
1. ammonium [out] => ammonium [in] (RXN-9615)
   enzyme: ammonium transporter, encoded by LSAT_1_V5_GN_5_149621, LSAT_1_V5_GN_5_31560, LSAT_1_V5_GN_6_22140, LSAT_1_V5_GN_7_56360, LSAT_1_V5_GN_3_71601, LSAT_1_V5_GN_8_94481

Genes (6): LSAT_1_V5_GN_5_149621, LSAT_1_V5_GN_5_31560, LSAT_1_V5_GN_6_22140, LSAT_1_V5_GN_7_56360, LSAT_1_V5_GN_3_71601, LSAT_1_V5_GN_8_94481
